Gut microbiome atlas model msp_1383c: Glycerolipid metabolism
Organism: unclassified Lachnoclostridium (metagenomic species pangenome msp_1383c)
3 reactions.
The model file names no subsystems; reactions are grouped by the subsystem or pathway that their identifiers have in BiGG, VMH, KEGG or MetaCyc, so a group may be only a fragment of its pathway.

- ATP + Glycerol -> ADP + Glycerol-3-phosphate in the cytosol. ATP:glycerol 3-phosphotransferase (EC 2.7.1.30), no gene assigned.
- UDP-glucose + 1,2-Diacyl-sn-glycerol <-> UDP + Glcbeta1->3acyl2Gro in the cytosol. UDPglucose:1,2-diacylglycerol 3-D-glucosyltransferase (EC 2.4.1.157), no gene assigned.
- H2O + DGDG -> Galactose + MGDG in the cytosol. Digalactosyl-diacylglycerol galactohydrolase (EC 3.2.1.22), no gene assigned.